Organism: Oryza sativa Japonica Group
Source: MapMan bin assignment (MapMan store resource 541)

Genes assigned to this bin (1):
- LOC4334679 (galactokinase)

MapMan bin: Carbohydrate metabolism > galactose metabolism > D-galactokinase
Identifier: 3.7.1
Parent bin: Carbohydrate metabolism > galactose metabolism
